L-leucine biosynthesis in Desulfobulbus oligotrophicus

Class: Amino-acid biosynthesis. Proteins placed by automatic annotation (unreviewed entries).

Sub-pathway: L-leucine from 3-methyl-2-oxobutanoate
Step 1 of 4: 2-isopropylmalate synthase (EC 2.3.3.13). Genes: leuA (HP555_12555, A0A7T5VF47)
  3-methyl-2-oxobutanoate + acetyl-CoA + H2O = (2S)-2-isopropylmalate + CoA + H(+) [RHEA:21524]
Step 2 of 4: 3-isopropylmalate dehydratase (EC 4.2.1.33). Genes: leuC (HP555_13840, A0A7T5VFC2)
  (2R,3S)-3-isopropylmalate = (2S)-2-isopropylmalate [RHEA:32287]
Step 3 of 4: 3-isopropylmalate dehydrogenase (EC 1.1.1.85). Genes: leuB (HP555_08160, A0A7T6AQT9)
  (2R,3S)-3-isopropylmalate + NAD(+) = 4-methyl-2-oxopentanoate + CO2 + NADH [RHEA:32271]
Step 4 of 4: branched-chain-amino-acid transaminase (EC 2.6.1.42). Genes: HP555_04915 (A0A7T5VCA5)
  L-valine + 2-oxoglutarate = 3-methyl-2-oxobutanoate + L-glutamate [RHEA:24813]
  L-leucine + 2-oxoglutarate = 4-methyl-2-oxopentanoate + L-glutamate [RHEA:18321]
  L-isoleucine + 2-oxoglutarate = (S)-3-methyl-2-oxopentanoate + L-glutamate [RHEA:24801]
